Hydrogen sulfide biosynthesis in Oceaniradius stylonematis

Class: Sulfur metabolism. Proteins placed by automatic annotation (unreviewed entries).

Sub-pathway: sulfite from sulfate
Step 1 of 3: sulfate adenylyltransferase (EC 2.7.7.4). Genes: cysD (DEM25_010250, A0A3A8ALM7)
  sulfate + ATP + H(+) = adenosine 5'-phosphosulfate + diphosphate [RHEA:18133]
Step 1 of 3: sulfate adenylyltransferase (EC 2.7.7.4); adenylyl-sulfate kinase (EC 2.7.1.25). Genes: cysN (DEM25_010255, A0A3A8A8K4)
  sulfate + ATP + H(+) = adenosine 5'-phosphosulfate + diphosphate [RHEA:18133]
  adenosine 5'-phosphosulfate + ATP = 3'-phosphoadenylyl sulfate + ADP + H(+) [RHEA:24152]
